Riboflavin biosynthesis in Mycobacterium cookii

Class: Cofactor biosynthesis. Proteins placed by automatic annotation (unreviewed entries).

Sub-pathway: 2-hydroxy-3-oxobutyl phosphate from D-ribulose 5-phosphate
Step 1 of 1: 3,4-dihydroxy-2-butanone-4-phosphate synthase (EC 4.1.99.12); GTP cyclohydrolase II (EC 3.5.4.25). Genes: ribBA (MCOO_04700, A0A7I7KQS2)
  D-ribulose 5-phosphate = (2S)-2-hydroxy-3-oxobutyl phosphate + formate + H(+) [RHEA:18457]
  GTP + 4 H2O = 2,5-diamino-6-hydroxy-4-(5-phosphoribosylamino)-pyrimidine + formate + 2 phosphate + 3 H(+) [RHEA:23704]

Sub-pathway: 5-amino-6-(D-ribitylamino)uracil from GTP
Step 2 of 4: diaminohydroxyphosphoribosylaminopyrimidine deaminase (EC 3.5.4.26); 5-amino-6-(5-phosphoribosylamino)uracil reductase (EC 1.1.1.193). Genes: ribD_2 (MCOO_04580, A0A7I7KR69)
  2,5-diamino-6-hydroxy-4-(5-phosphoribosylamino)-pyrimidine + H2O + H(+) = 5-amino-6-(5-phospho-D-ribosylamino)uracil + NH4(+) [RHEA:21868]
  5-amino-6-(5-phospho-D-ribitylamino)uracil + NADP(+) = 5-amino-6-(5-phospho-D-ribosylamino)uracil + NADPH + H(+) [RHEA:17845]

Sub-pathway: riboflavin from 2-hydroxy-3-oxobutyl phosphate and 5-amino-6-(D-ribitylamino)uracil
Step 1 of 2: 6,7-dimethyl-8-ribityllumazine synthase (EC 2.5.1.78). Genes: ribE (MCOO_04710, A0A7I7KRV4)
  (2S)-2-hydroxy-3-oxobutyl phosphate + 5-amino-6-(D-ribitylamino)uracil = 6,7-dimethyl-8-(1-D-ribityl)lumazine + phosphate + 2 H2O + H(+) [RHEA:26152]
